# Cell wall organisation > hemicellulose > heteromannan > biosynthesis > galactoglucomannan galactosyltransferase (MUCI10)

Organism: Trochodendron aralioides
Source: MapMan bin assignment (PLAZA 5.0)

Genes assigned to this bin (1):
- TAR381G1361

Identifier: 21.2.3.1.3
Parent bin: Cell wall organisation > hemicellulose > heteromannan > biosynthesis
